Organism: Manihot esculenta
Source: MapMan bin assignment (MapMan store resource 540)

Genes assigned to this bin (5):
LOC110610302 LOC110601861 LOC110607048 LOC110602559 LOC110619493

MapMan bin: Amino acid metabolism > serine group amino acid biosynthesis > glycine > serine hydroxymethyltransferase (SHM)
Identifier: 4.4.3.1
Parent bin: Amino acid metabolism > serine group amino acid biosynthesis > glycine
